Metabolic network rhea_THET8 of Thermus thermophilus (strain ATCC 27634 / DSM 579 / HB8): one group of reactions.

- glutaminase: L-glutamine + H2O <=> NH4(+) + L-glutamate [generic compartment 1]. Genes: carA or hisH or pdxT or purQ or TTH_RS07420
- N(1)-aminopropylagmatine ureohydrolase: urea + spermidine <=> N(1)-(3-aminopropyl)agmatine + H2O [generic compartment 1]. Genes: speB
- peptide deformylase: N-terminal N-formyl-L-methionyl-[peptide] + H2O <=> N-terminal L-methionyl-[peptide] + formate [generic compartment 1]. Genes: def
- [amino group carrier protein]-lysine hydrolase: [amino-group carrier protein]-C-terminal-L-glutamate + L-lysine <=> [amino-group carrier protein]-C-terminal-gamma-(L-lysyl)-L-glutamate + H2O [generic compartment 1]. Genes: TTH_RS08905
- methenyltetrahydrofolate cyclohydrolase: (6R)-10-formyltetrahydrofolate + H(+) <=> (6R)-5,10-methenyltetrahydrofolate + H2O [generic compartment 1]. Genes: TTH_RS05695
- 5-oxoprolinase (ATP-hydrolyzing): ADP + H(+) + L-glutamate + phosphate <=> ATP + 5-oxo-L-proline + 2 H2O [generic compartment 1]. Genes: TTH_RS10985
- dihydroorotase: (S)-dihydroorotate + H2O <=> N-carbamoyl-L-aspartate + H(+) [generic compartment 1]. Genes: TTH_RS04050

Group: Hydrolases: acting on carbon-nitrogen bonds, other than peptide bonds (EC 3.5)
